MapMan bin: RNA processing > pre-mRNA splicing > U1/U2/U4/U5-associated Sm accessory ribonucleoprotein complex > component Sm-D3
Species: Selaginella moellendorffii
Database: MapMan bin assignment (PLAZA 5.0)
Identifier: 16.2.2.4
Parent bin: RNA processing > pre-mRNA splicing > U1/U2/U4/U5-associated Sm accessory ribonucleoprotein complex

Genes assigned to this bin (1):
- SMO200G0123
